Vesicle trafficking > post-Golgi trafficking > target membrane fusion > membrane fusion complexes > Qc-type SNARE components > SYP6-group component
Lupinus albus, MapMan bin assignment (PLAZA 5.0)

Identifier: 22.3.5.1.4.2
Parent bin: Vesicle trafficking > post-Golgi trafficking > target membrane fusion > membrane fusion complexes > Qc-type SNARE components

Genes assigned to this bin (4):
- Lalb_Chr04g0248391
- Lalb_Chr15g0081231
- Lalb_Chr15g0081241
- Lalb_Chr15g0081251
